# Propanoate metabolism - Streptomyces tsukubensis
KEGG pathway stsu00640
Organism: Streptomyces tsukubensis (Prokaryotes > Bacteria > Actinomycetota > Streptomyces)
Derived from the reference map by orthology, which does not show that the pathway is active here.
Only part of this genome's gene assignments is listed here.
Class: Metabolism > Carbohydrate metabolism

[Reactions]
  3-Oxopropanoate => Acetyl-CoA. 3-Oxopropanoate + CoA + NAD+ <=> Acetyl-CoA + CO2 + NADH + H+ (R00705, EC 1.2.1.18, 1.2.1.27). Catalysed by malonate-semialdehyde dehydrogenase (acetylating) / methylmalonate-semialdehyde dehydrogenase: B7R87_09840.
  3-Oxopropanoate => Acetyl-CoA. 3-Oxopropanoate + CoA + NADP+ <=> Acetyl-CoA + CO2 + NADPH + H+ (R00706, EC 1.2.1.18). Catalysed by malonate-semialdehyde dehydrogenase (acetylating) / methylmalonate-semialdehyde dehydrogenase: B7R87_09840.
  (S)-Methylmalonyl-CoA <=> (R)-Methylmalonyl-CoA. (R)-Methylmalonyl-CoA <=> (S)-Methylmalonyl-CoA (R02765, EC 5.1.99.1). Catalysed by methylmalonyl-CoA/ethylmalonyl-CoA epimerase: B7R87_23695.
  Oxaloacetate + Propanoyl-CoA <=> 2-Methylcitrate. 2-Methylcitrate + CoA <=> Propanoyl-CoA + Oxaloacetate + H2O (R00931, EC 2.3.3.5). Catalysed by 2-methylcitrate synthase: B7R87_30500.
  2-Methylcitrate => (Z)-But-2-ene-1,2,3-tricarboxylate. 2-Methylcitrate <=> (Z)-But-2-ene-1,2,3-tricarboxylate + H2O (R04424, EC 4.2.1.79). Catalysed by 2-methylcitrate dehydratase: B7R87_30510.
  (Z)-But-2-ene-1,2,3-tricarboxylate <=> (2S,3R)-3-Hydroxybutane-1,2,3-tricarboxylate. (2S,3R)-3-Hydroxybutane-1,2,3-tricarboxylate <=> (Z)-But-2-ene-1,2,3-tricarboxylate + H2O (R04425, EC 4.2.1.99). Catalysed by aconitate hydratase A / 2-methylisocitrate dehydratase: B7R87_27370.
  Thiamin diphosphate + 2-Oxobutanoate => 2-(alpha-Hydroxypropyl)thiamine diphosphate. 2-Oxobutanoate + Thiamin diphosphate <=> 2-(alpha-Hydroxypropyl)thiamine diphosphate + CO2 (R10996, EC 1.2.4.4). Catalysed by 2-oxoisovalerate dehydrogenase E1 component subunit alpha: B7R87_16485.
  2-(alpha-Hydroxypropyl)thiamine diphosphate + Enzyme N6-(lipoyl)lysine <=> Enzyme N6-(S-propyldihydrolipoyl)lysine + Thiamin diphosphate (R10997, EC 1.2.4.4). Catalysed by 2-oxoisovalerate dehydrogenase E1 component subunit alpha: B7R87_16485.
  Enzyme N6-(S-propyldihydrolipoyl)lysine => Enzyme N6-(dihydrolipoyl)lysine + Propanoyl-CoA. Propanoyl-CoA + Enzyme N6-(dihydrolipoyl)lysine <=> CoA + Enzyme N6-(S-propyldihydrolipoyl)lysine (R10998, EC 2.3.1.168). Catalysed by 2-oxoisovalerate dehydrogenase E2 component (dihydrolipoyl transacylase): B7R87_16370, B7R87_16495.
  Enzyme N6-(dihydrolipoyl)lysine => Enzyme N6-(lipoyl)lysine. Enzyme N6-(dihydrolipoyl)lysine + NAD+ <=> Enzyme N6-(lipoyl)lysine + NADH + H+ (R07618, EC 1.8.1.4). Catalysed by dihydrolipoyl dehydrogenase: B7R87_07505.
  beta-Alanine <=> 3-Oxopropanoate. beta-Alanine + 2-Oxoglutarate <=> 3-Oxopropanoate + L-Glutamate (R00908, EC 2.6.1.19). Catalysed by 4-aminobutyrate aminotransferase: B7R87_28455; 4-aminobutyrate aminotransferase / (S)-3-amino-2-methylpropionate transaminase / 5-aminovalerate transaminase: B7R87_25290.
  (S)-Methylmalonate semialdehyde => Propanoyl-CoA. (S)-Methylmalonate semialdehyde + CoA + NAD+ <=> Propanoyl-CoA + CO2 + NADH + H+ (R00935, EC 1.2.1.27). Catalysed by malonate-semialdehyde dehydrogenase (acetylating) / methylmalonate-semialdehyde dehydrogenase: B7R87_09840.
  Succinate <=> Succinyl-CoA. ATP + Succinate + CoA <=> ADP + Orthophosphate + Succinyl-CoA (R00405, EC 6.2.1.5). Catalysed by succinyl-CoA synthetase alpha subunit: B7R87_20890; succinyl-CoA synthetase beta subunit: B7R87_20885.

[Modules complete in this genome]
  Methylcitrate cycle (M00982)
